Non-phosphorylated Entner-Doudoroff pathway in Nostoc punctiforme PCC 73102 ATCC 29133

Genome GCF_000020025.1 (Cyanobacteriota); 9 of 11 orthologous groups present.

- Gdh, Glucose 1-dehydrogenase (COG1063; EC 1.1.1.47): NPUN_RS08770 (WP_012408413.1, 352 aa), NPUN_RS10995 (WP_012408788.1, 368 aa), NPUN_RS12135 (WP_012408973.1, 392 aa), NPUN_RS13675 (WP_041566139.1, 340 aa), NPUN_RS15725 (WP_012409567.1, 409 aa), NPUN_RS22850 (WP_012410850.1, 318 aa), NPUN_RS31675 (WP_012412459.1, 389 aa), NPUN_RS31685 (WP_012412461.1, 389 aa), NPUN_RS37060 (WP_012413387.1, 389 aa)
- Gld, Glucose 1-dehydrogenase (COG2303; EC 1.1.5.9): NPUN_RS10325 (WP_012408679.1, 510 aa), NPUN_RS11045 (WP_012408798.1, 523 aa), NPUN_RS11460 (WP_012408866.1, 777 aa), NPUN_RS17060 (WP_012409770.1, 560 aa), NPUN_RS25690 (WP_148220452.1, 507 aa), NPUN_RS33200 (WP_012412724.1, 522 aa)
- Gnl, Gluconolactonase (COG3386; EC 3.1.1.17): NPUN_RS02670 (WP_012407320.1, 305 aa), NPUN_RS09030 (WP_012408460.1, 309 aa), NPUN_RS15770 (WP_012409575.1, 318 aa), NPUN_RS17600 (WP_012409861.1, 292 aa), NPUN_RS30665 (WP_012412289.1, 403 aa)
- GntK, Gluconate kinase (COG3265; EC 2.7.1.12): NPUN_RS26975 (WP_012411601.1, 169 aa)
- GntF, Gluconate kinase (COG1070; EC 2.7.1.12): NPUN_RS23895 (WP_012411040.1, 427 aa)
- Gad, Gluconate dehydratase (COG4948; EC 4.2.1.39): NPUN_RS32855 (WP_012412663.1, 336 aa), NPUN_RS33610 (WP_012412795.1, 350 aa)
- CutA, Glyceraldehyde dehydrogenase large chain (COG1529; EC 1.2.99.8): NPUN_RS11300 (WP_012408837.1, 734 aa), NPUN_RS25420 (WP_012411325.1, 737 aa)
- CutB, Glyceraldehyde dehydrogenase medium chain (COG1319; EC 1.2.99.8): NPUN_RS11295 (WP_012408836.1, 325 aa), NPUN_RS15265 (WP_041565429.1, 104 aa), NPUN_RS25415 (WP_012411324.1, 327 aa)
- CutC, Glyceraldehyde dehydrogenase small chain (COG2080; EC 1.2.99.8): NPUN_RS11290 (WP_012408835.1, 182 aa), NPUN_RS25410 (WP_012411323.1, 207 aa)
Not found in this genome: GckA (COG2379), GarK (COG1929)
